A KEGG organism pathway
Organism: Penicillium digitatum (Eukaryotes > Fungi > Ascomycetes > Eurotiomycetes)
Genes are placed on KEGG's reference pathway by orthology. The organism may not use every step.

[Reaction sequence 1]
1. L-Aspartate => 4-Phospho-L-aspartate. ATP + L-Aspartate <=> ADP + 4-Phospho-L-aspartate (R00480, EC 2.7.2.4). Catalysed by aspartate kinase: PDIP_07870, PDIP_22260.
2. 4-Phospho-L-aspartate => L-Aspartate 4-semialdehyde. L-Aspartate 4-semialdehyde + Orthophosphate + NADP+ <=> 4-Phospho-L-aspartate + NADPH + H+ (R02291, EC 1.2.1.11). Catalysed by aspartate-semialdehyde dehydrogenase: PDIP_09340.
3. L-Aspartate 4-semialdehyde <=> L-Homoserine. L-Homoserine + NAD+ <=> L-Aspartate 4-semialdehyde + NADH + H+ (R01773, EC 1.1.1.3). Catalysed by homoserine dehydrogenase: PDIP_30320. Alternatively: L-Homoserine + NADP+ <=> L-Aspartate 4-semialdehyde + NADPH + H+ (R01775, EC 1.1.1.3). Catalysed by homoserine dehydrogenase: PDIP_30320.
4. L-Homoserine => O-Phospho-L-homoserine. ATP + L-Homoserine <=> ADP + O-Phospho-L-homoserine (R01771, EC 2.7.1.39). Catalysed by homoserine kinase: PDIP_22480.
5. O-Phospho-L-homoserine => L-Threonine. O-Phospho-L-homoserine + H2O <=> L-Threonine + Orthophosphate (R01466, EC 4.2.3.1). Catalysed by threonine synthase: PDIP_08410.

[Reaction sequence 2]
1. 3-Phospho-D-glycerate <=> 3-Phosphonooxypyruvate. 3-Phospho-D-glycerate + NAD+ <=> 3-Phosphonooxypyruvate + NADH + H+ (R01513, EC 1.1.1.95). Catalysed by D-3-phosphoglycerate dehydrogenase / 2-oxoglutarate reductase: PDIP_22180.
2. 3-Phosphonooxypyruvate <=> O-Phospho-L-serine. O-Phospho-L-serine + 2-Oxoglutarate <=> 3-Phosphonooxypyruvate + L-Glutamate (R04173, EC 2.6.1.52). Catalysed by phosphoserine aminotransferase: PDIP_18580.
3. O-Phospho-L-serine => L-Serine. O-Phospho-L-serine + H2O <=> L-Serine + Orthophosphate (R00582, EC 3.1.3.3). Catalysed by phosphoserine phosphatase: PDIP_09050.

[Reaction sequence 3]
1. Glycine + Lipoylprotein <=> [Protein]-S8-aminomethyldihydrolipoyllysine + CO2 (R03425, EC 1.4.4.2). Catalysed by glycine cleavage system P protein (glycine dehydrogenase): PDIP_67710.
2. [Protein]-S8-aminomethyldihydrolipoyllysine + Tetrahydrofolate <=> Dihydrolipoylprotein + 5,10-Methylenetetrahydrofolate + Ammonia (R04125, EC 2.1.2.10). Catalysed by glycine cleavage system T protein (aminomethyltransferase): PDIP_31030.
3. Dihydrolipoylprotein => Lipoylprotein. Dihydrolipoylprotein + NAD+ <=> Lipoylprotein + NADH + H+ (R03815, EC 1.8.1.4). Catalysed by dihydrolipoyl dehydrogenase: PDIP_08010.
4. From the substrate of step 2: Glycine + Tetrahydrofolate => Ammonia + 5,10-Methylenetetrahydrofolate. Glycine + Tetrahydrofolate + NAD+ <=> 5,10-Methylenetetrahydrofolate + Ammonia + CO2 + NADH + H+ (R01221, EC 1.4.1.27). Catalysed by glycine cleavage system P protein (glycine dehydrogenase): PDIP_67710; dihydrolipoyl dehydrogenase: PDIP_08010; glycine cleavage system T protein (aminomethyltransferase): PDIP_31030; glycine cleavage system H protein: PDIP_76810.

[Reaction sequence 4]
1. L-Serine + L-Homocysteine => L-Cystathionine. L-Serine + L-Homocysteine <=> L-Cystathionine + H2O (R01290, EC 4.2.1.22). Catalysed by cystathionine beta-synthase: PDIP_14480.
2. L-Cystathionine <=> L-Cysteine. L-Cystathionine + H2O <=> L-Cysteine + Ammonia + 2-Oxobutanoate (R01001, EC 4.4.1.1). Catalysed by cystathionine gamma-lyase: PDIP_61080.

[Reaction sequence 5 (genes listed for only part of it)]
1. Betaine => N,N-Dimethylglycine. Reaction R13016. No gene is listed for this step.
2. N,N-Dimethylglycine => Sarcosine. N,N-Dimethylglycine + Tetrahydrofolate + Oxygen <=> Sarcosine + 5,10-Methylenetetrahydrofolate + Hydrogen peroxide (R01564, EC 1.5.3.10). Catalysed by dimethylglycine oxidase: PDIP_84880.
3. Sarcosine => Glycine. Sarcosine + H2O + Oxygen <=> Glycine + Formaldehyde + Hydrogen peroxide (R00610, EC 1.5.3.1). Catalysed by sarcosine oxidase / L-pipecolate oxidase: PDIP_28740, PDIP_46930, PDIP_70150.
4. Glycine <=> L-Serine. 5,10-Methylenetetrahydrofolate + Glycine + H2O <=> Tetrahydrofolate + L-Serine (R00945, EC 2.1.2.1). Catalysed by glycine hydroxymethyltransferase: PDIP_46880, PDIP_76050.
5. L-Serine => Pyruvate. L-Serine <=> Pyruvate + Ammonia (R00220, EC 4.3.1.17, 4.3.1.19). Catalysed by threonine dehydratase: PDIP_24400, PDIP_87940; L-serine/L-threonine ammonia-lyase: PDIP_16260.

[Further reactions]
  Betaine aldehyde => Betaine. Betaine aldehyde + NAD+ + H2O <=> Betaine + NADH + 2 H+ (R02565, EC 1.2.1.8). Catalysed by betaine-aldehyde dehydrogenase: PDIP_88880.
  Betaine aldehyde => Betaine. Betaine aldehyde + NADP+ + H2O <=> Betaine + NADPH + 2 H+ (R02566, EC 1.2.1.8). Catalysed by betaine-aldehyde dehydrogenase: PDIP_88880.
  L-Threonine <=> Glycine. L-Threonine <=> Glycine + Acetaldehyde (R00751, EC 4.1.2.48). Catalysed by threonine aldolase: PDIP_04350, PDIP_33770.
  Glycine => Glyoxylate. Glycine + H2O + Oxygen <=> Glyoxylate + Ammonia + Hydrogen peroxide (R00366, EC 1.4.3.3). Catalysed by D-amino-acid oxidase: PDIP_60930, PDIP_81590.
  Aminoacetone => Methylglyoxal. Aminoacetone + H2O + Oxygen <=> Methylglyoxal + Ammonia + Hydrogen peroxide (R02529, EC 1.4.3.21, 1.4.3.4). Catalysed by monoamine oxidase: PDIP_40530; primary-amine oxidase: PDIP_13870, PDIP_19340, PDIP_53010, PDIP_82510.
  Glycine <=> Glyoxylate. Glycine + 2-Oxoglutarate <=> Glyoxylate + L-Glutamate (R00372, EC 2.6.1.44). Catalysed by alanine-glyoxylate transaminase / serine-glyoxylate transaminase / serine-pyruvate transaminase: PDIP_40990.
  Glycine => 5-Aminolevulinate. Succinyl-CoA + Glycine <=> 5-Aminolevulinate + CoA + CO2 (R00830, EC 2.3.1.37). Catalysed by 5-aminolevulinate synthase: PDIP_54060.
  Glycine <=> L-Allothreonine. L-Allothreonine <=> Glycine + Acetaldehyde (R06171, EC 4.1.2.48). Catalysed by threonine aldolase: PDIP_04350, PDIP_33770.
  L-Allothreonine => L-2-Amino-3-oxobutanoic acid. L-Allothreonine + NADP+ <=> L-2-Amino-3-oxobutanoic acid + NADPH + H+ (R10851, EC 1.1.1.381). Catalysed by 3-hydroxy acid dehydrogenase / malonic semialdehyde reductase: PDIP_60770.
  L-Threonine => 2-Oxobutanoate. L-Threonine <=> 2-Oxobutanoate + Ammonia (R00996, EC 4.3.1.19). Catalysed by threonine dehydratase: PDIP_24400, PDIP_87940; L-serine/L-threonine ammonia-lyase: PDIP_16260.
  L-Serine <=> Hydroxypyruvate. L-Serine + Pyruvate <=> Hydroxypyruvate + L-Alanine (R00585, EC 2.6.1.51). Catalysed by alanine-glyoxylate transaminase / serine-glyoxylate transaminase / serine-pyruvate transaminase: PDIP_40990.
  L-Serine <=> Glycine. L-Serine + Glyoxylate <=> Hydroxypyruvate + Glycine (R00588, EC 2.6.1.45). Catalysed by alanine-glyoxylate transaminase / serine-glyoxylate transaminase / serine-pyruvate transaminase: PDIP_40990.
  D-Serine <=> Pyruvate. D-Serine <=> Pyruvate + Ammonia (R00221, EC 4.3.1.18). Catalysed by D-serine ammonia-lyase: PDIP_27370.
  L-Serine => L-Cysteine. L-Serine + Hydrogen sulfide <=> L-Cysteine + H2O (R00891, EC 4.2.1.22). Catalysed by cystathionine beta-synthase: PDIP_14480.
  L-Serine => Phosphatidylserine. CDP-diacylglycerol + L-Serine <=> CMP + Phosphatidylserine (R01800, EC 2.7.8.8). Catalysed by CDP-diacylglycerol---serine O-phosphatidyltransferase: PDIP_43810.
  L-Serine => L-Tryptophan. L-Serine + Indoleglycerol phosphate <=> L-Tryptophan + D-Glyceraldehyde 3-phosphate + H2O (R02722, EC 4.2.1.20). Catalysed by tryptophan synthase: PDIP_34890, PDIP_46040.
  D-Glycerate => 3-Phospho-D-glycerate. ATP + D-Glycerate <=> ADP + 3-Phospho-D-glycerate (R01514, EC 2.7.1.31). Catalysed by D-glycerate 3-kinase: PDIP_15080.
  2-Phospho-D-glycerate <=> 3-Phospho-D-glycerate (R01518, EC 5.4.2.12). Catalysed by 2,3-bisphosphoglycerate-independent phosphoglycerate mutase: PDIP_76030.

[Compounds on the reference map, across all species]
CO2; Ammonia; Pyruvate; Glycine; Glyoxylate; L-Aspartate; L-Serine; L-Tryptophan; L-Cysteine; Tetrahydrofolate; 2-Oxobutanoate; Choline; 5,10-Methylenetetrahydrofolate; Hydroxypyruvate; L-Threonine; 3-Phospho-D-glycerate; Sarcosine; D-Glycerate; L-Homoserine; Creatine; 5-Aminolevulinate; L-Aspartate 4-semialdehyde; Methylglyoxal; Betaine aldehyde; Guanidinoacetate; 2-Phospho-D-glycerate; Betaine; D-Serine; 1,3-Diaminopropane; O-Phospho-L-serine; N,N-Dimethylglycine; O-Phospho-L-homoserine; [Protein]-S8-aminomethyldihydrolipoyllysine; Aminoacetone; Lipoylprotein; L-Cystathionine; Phosphatidylserine; Dihydrolipoylprotein; 4-Phospho-L-aspartate; (R)-1-Aminopropan-2-ol; 3-Phosphonooxypyruvate; L-2,4-Diaminobutanoate; L-2-Amino-3-oxobutanoic acid; L-Allothreonine; Ectoine; N(gamma)-Acetyldiaminobutyrate; 5-Hydroxyectoine; N(alpha)-Acetyl-L-2,4-diaminobutyrate

This pathway is Glycine, serine and threonine metabolism - Penicillium digitatum.
KEGG pathway pdp00260
Class: Metabolism > Amino acid metabolism

Serine is derived from 3-phospho-D-glycerate, an intermediate of glycolysis, and glycine is derived from serine. Threonine is an essential amino acid, which animals cannot synthesize. In bacteria and plants, threonine is derived from aspartate.

[Modules complete in this genome]
  Serine biosynthesis, glycerate-3P => serine (M00020)
  Cysteine biosynthesis, homocysteine + serine => cysteine (M00338)
  Threonine biosynthesis, aspartate => homoserine => threonine (M00018)
  Glycine cleavage system (M00621)

[Related pathways]
  Glycolysis / Gluconeogenesis; Citrate cycle (TCA cycle); Purine metabolism; Alanine, aspartate and glutamate metabolism; Cysteine and methionine metabolism; Valine, leucine and isoleucine biosynthesis; Lysine biosynthesis; Arginine and proline metabolism; Cyanoamino acid metabolism; D-Amino acid metabolism; Glycerophospholipid metabolism; Sphingolipid metabolism; Pyruvate metabolism; Glyoxylate and dicarboxylate metabolism; Propanoate metabolism; Methane metabolism; Porphyrin metabolism; Sulfur metabolism
